Carbohydrate-active enzymes of one genome, by CAZy family (locus or protein name [GenBank protein]).
Glycoside Hydrolases (GH) in 28 proteins; GlycosylTransferases (GT) in 48 proteins; Carbohydrate Esterases (CE) in 12 proteins; Auxiliary Activitys (AA) in 2 proteins; Carbohydrate-Binding Modules (CBM) in 15 proteins

GH1 (1): BF36_2036 [AJH84766.1]
GH4 (1): BF36_5231 [AJH84826.1]
GH8 (1): BF36_2373 [AJH81281.1]
GH13 (5): BF36_4288 (TreC) [AJH81131.1]; BF36_1009 (MalL) [AJH84492.1]; BF36_3785 [AJH84121.1]; BF36_4502 (GsJ) [AJH84402.1]; BF36_1581 (AmyS) [AJH80994.1]
GH18 (1): BF36_1297 [AJH83551.1]
GH18+CBM2 (1): BF36_4488 (Chia1) [AJH80803.1]
GH18+CE4+GT2 (1): BF36_1643 [AJH82567.1]
GH23 (1): BF36_3283 [AJH81743.1]
GH25 (2): BF36_2257 [AJH80525.1]; BF36_1625 (fragment) [AJH82675.1]
GH32 (1): BF36_4146 [AJH84176.1]
GH73 (1): BF36_3183 [AJH83895.1]
GH78 (1): BF36_2801 [AJH83238.1]
GH113 (1): BF36_1787 [AJH80831.1]
GH126 (1): BF36_5217 [AJH83624.1]
GH170 (3): BF36_4080 [AJH85395.1]; BF36_4115 [AJH82373.1]; BF36_4109 [AJH81718.1]
GHnc (1): BF36_3045 [AJH85255.1]
GT1 (2): BF36_2404 [AJH84742.1]; BF36_2267 [AJH83040.1]
GT2 (11): BF36_3733 [AJH81056.1]; BF36_5014 [AJH81502.1]; BF36_3737 [AJH81674.1]; BF36_5168 [AJH83744.1]; BF36_5202 [AJH81418.1]; BF36_2764 [AJH84120.1]; BF36_5009 [AJH84366.1]; BF36_3362 [AJH82740.1]; BF36_5166 [AJH83148.1]; BF36_1640 [AJH83527.1]; BF36_5167 [AJH83104.1]
GT2+GT2 (6): BF36_4429 [AJH80633.1]; BF36_2060 [AJH84521.1]; BF36_2061 [AJH84626.1]; BF36_2064 [AJH80930.1]; BF36_4432 [AJH84319.1]; BF36_1553 [AJH85310.1]
GT4 (6): BF36_5021 [AJH83181.1]; BF36_3361 [AJH82835.1]; BF36_256 [AJH81834.1]; BF36_5164 [AJH84646.1]; BF36_5165 [AJH81440.1]; BF36_3416 (BshA) [AJH81178.1]
GT4+GT2 (1): BF36_4612 [AJH80940.1]
GT5 (1): BF36_155 (GlgA) [AJH84275.1]
GT26 (2): BF36_2197 [AJH81983.1]; BF36_5022 [AJH80468.1]
GT28 (3): BF36_1115 (MurG) [AJH80509.1]; BF36_772 (MurG) [AJH83116.1]; BF36_4426 (UgtP) [AJH83612.1]
GT35 (1): BF36_156 (GlgP) [AJH81929.1]
GT51 (6): BF36_3497 [AJH83087.1]; BF36_2710 [AJH82542.1]; BF36_3402 [AJH83915.1]; BF36_3858 [AJH81760.1]; BF36_5067 [AJH83541.1]; BF36_4377 [AJH84894.1]
GT119 (5): BF36_1114 (FtsW) [AJH81683.1]; BF36_1077 (FtsW) [AJH82158.1]; BF36_866 [AJH80433.1]; BF36_3738 [AJH80724.1]; BF36_3889 [AJH83795.1]
GT121 (1): BF36_3363 [AJH83697.1]
GTnc (1): BF36_1557 (fragment) [AJH82993.1]
CE4 (9): BF36_1219 [AJH81043.1]; BF36_3164 [AJH84350.1]; BF36_3040 [AJH81844.1]; BF36_5236 [AJH84781.1]; BF36_3053 [AJH83564.1]; BF36_4447 (PdaA) [AJH80487.1]; BF36_1460 (PdaB) [AJH81814.1]; BF36_4776 (PdaB) [AJH83426.1]; BF36_2136 [AJH80533.1]
CE9 (1): BF36_967 (NagA) [AJH81352.1]
CE14 (1): BF36_3417 (Bshb1) [AJH84506.1]
AA10 (1): BF36_2236 (CbP) [AJH83595.1]
AA10+CBM5 (1): BF36_2268 [AJH80655.1]
CBM34+GH13 (1): BF36_1010 (NplT) [AJH81087.1]
CBM41+CBM48+GH13 (1): BF36_2328 (PulA) [AJH84603.1]
CBM48+GH13 (1): BF36_152 (GlgB) [AJH83051.1]
CBM50 (4): BF36_3465 [AJH84353.1]; BF36_602 (SafA) [AJH84638.1]; BF36_3472 [AJH83808.1]; BF36_570 (SpoviD) [AJH82157.1]
CBM50+CBM50 (1): BF36_1262 [AJH81226.1]
CBM50+CBM50+GH18 (1): BF36_1470 [AJH84391.1]
CBM68+CBM48+GH13 (1): BF36_316 (PulA) [AJH81894.1]
CBM92 (1): BF36_1809 [AJH84332.1]

This is Bacillus thuringiensis HD682.